Phytohormone action > ethylene > perception and signal transduction > regulatory EIN2-stabilizing factor (MHZ3)
Lotus japonicus, MapMan bin assignment (MapMan store resource 543)

Identifier: 11.5.2.7
Parent bin: Phytohormone action > ethylene > perception and signal transduction

Genes assigned to this bin (1):
- lotjagi5g1v0017800
